Organism: Slackia equolifaciens. Proteins placed by automatic annotation (unreviewed entries).

Sub-pathway: L-glutamate 5-semialdehyde from L-glutamate
Step 1 of 2: glutamate 5-kinase (EC 2.7.2.11). Genes: proB (DMP06_06585, A0A3N0AYR6)
  L-glutamate + ATP = L-glutamyl 5-phosphate + ADP [RHEA:14877]
Step 2 of 2: glutamate-5-semialdehyde dehydrogenase (EC 1.2.1.41). Genes: proA (DMP06_06580, A0A3N0AY81)
  L-glutamate 5-semialdehyde + phosphate + NADP(+) = L-glutamyl 5-phosphate + NADPH + H(+) [RHEA:19541]

Sub-pathway: L-proline from L-glutamate 5-semialdehyde
Step 1 of 1: pyrroline-5-carboxylate reductase (EC 1.5.1.2). Genes: proC (DMP06_06085, A0A3N0AZD5)
  L-proline + NAD(+) = (S)-1-pyrroline-5-carboxylate + NADH + 2 H(+) [RHEA:14105]
  L-proline + NADP(+) = (S)-1-pyrroline-5-carboxylate + NADPH + 2 H(+) [RHEA:14109]

Pathway: L-proline biosynthesis (amino-acid biosynthesis) in Slackia equolifaciens.
